Protein homeostasis > proteolysis > serine-type peptidase activities > S8-class protease (subtilisin) families > protease (SBT1)
Lotus japonicus, MapMan bin assignment (PLAZA 5.0)

Identifier: 19.4.2.1.1
Parent bin: Protein homeostasis > proteolysis > serine-type peptidase activities > S8-class protease (subtilisin) families

Genes assigned to this bin (21):
- Lj1g0004435
- Lj1g0007051
- Lj1g0008597
- Lj1g0009721
- Lj2g0009248
- Lj2g0016859
- Lj2g0023530
- Lj2g0026293
- Lj2g0026859
- Lj3g0007231
- Lj3g0015518
- Lj3g0017868
- Lj3g0020385
- Lj3g0021921
- Lj3g0026651
- Lj3g0027309
- Lj4g0013659
- Lj5g0007144
- Lj5g0016374
- Lj5g0017954
- Lj6g0013911
